MapMan bin: Amino acid metabolism > biosynthesis > shikimate family > phenylalanine and tyrosine > prephenate aminotransferase (PPA-AT)
Species: Ostreococcus lucimarinus
Database: MapMan bin assignment (Mercator4 X4, Ensembl Plants 39)
Identifier: 4.1.5.2.3
Parent bin: Amino acid metabolism > biosynthesis > shikimate family > phenylalanine and tyrosine

Genes assigned to this bin (2):
- OSTLU_89248 (hypothetical protein)
- OSTLU_19738 (hypothetical protein)
